6-phosphogluconate dehydrogenase, decarboxylating (Pgd, UniProt Q9W519)

Organism: Drosophila melanogaster
EC: 1.1.1.44
Copies in the complex: 2

Reactions catalysed:
6-Phosphogluconic acid + NADP => D-Ribulose 5-phosphate + Carbon dioxide + NADPH

Function:
Catalyzes the oxidative decarboxylation of 6-phosphogluconate to ribulose 5-phosphate and CO(2), with concomitant reduction of NADP to NADPH.